Photosynthesis > photophosphorylation > photosystem II > assembly > regulatory protein (Psb28)
Zoysia japonica ssp. nagirizaki, MapMan bin assignment (PLAZA 5.0)

Identifier: 1.1.1.3.9
Parent bin: Photosynthesis > photophosphorylation > photosystem II > assembly

Genes assigned to this bin (2):
- Zjn_sc00009.1.g01400.1.sm.mk
- Zjn_sc00034.1.g01620.1.am.mkhc
